Organism: Medicago truncatula
Source: MapMan bin assignment (PLAZA 5.0)

Genes assigned to this bin (1):
- Medtr8g077200

MapMan bin: Cell cycle organisation > mitosis and meiosis > metaphase to anaphase transition > Anaphase-Promoting Complex/Cyclosome (APC/C)-dependent ubiquitination > APC/C E3 ubiquitin protein ligase complex > catalytic core subcomplex > component APC10
Identifier: 13.3.3.1.1.3.2
Parent bin: Cell cycle organisation > mitosis and meiosis > metaphase to anaphase transition > Anaphase-Promoting Complex/Cyclosome (APC/C)-dependent ubiquitination > APC/C E3 ubiquitin protein ligase complex > catalytic core subcomplex
